Glycolysis in Lawsonella clevelandensis X1698

Genome GCF_001281505.1 (Actinomycetota); 10 of 18 orthologous groups present.

- Pgi, Glucose-6-phosphate isomerase (COG0166; EC 5.3.1.9): AL705_RS02300 (WP_053961636.1, 575 aa)
  alpha-D-glucose 6-phosphate = beta-D-fructose 6-phosphate
- PfkA, 6-phosphofructokinase, ATP- or PPi-dependent (COG0205; EC 2.7.1.11;EC 2.7.1.90): AL705_RS01415 (WP_053961492.1, 346 aa)
  beta-D-fructose 6-phosphate + ATP = beta-D-fructose 1,6-bisphosphate + ADP + H(+); beta-D-fructose 6-phosphate + diphosphate = beta-D-fructose 1,6-bisphosphate + phosphate + H(+)
- RbsK, 6-phosphofructokinase, ribokinase family (COG0524; EC 2.7.1.11): AL705_RS03280 (WP_053961790.1, 313 aa), AL705_RS07605 (WP_053962497.1, 319 aa)
  beta-D-fructose 6-phosphate + ATP = beta-D-fructose 1,6-bisphosphate + ADP + H(+)
- Fba, Fructose bisphosphate aldolase, class II (COG0191; EC 4.1.2.13): AL705_RS05515 (WP_053962166.1, 344 aa)
  beta-D-fructose 1,6-bisphosphate = D-glyceraldehyde 3-phosphate + dihydroxyacetone phosphate
- TpiA, Triosephosphate isomerase (COG0149; EC 5.3.1.1): AL705_RS00295 (WP_053961311.1, 260 aa)
  D-glyceraldehyde 3-phosphate = dihydroxyacetone phosphate
- GapA, Glyceraldehyde-3-phosphate dehydrogenase (COG0057; EC 1.2.1.12): AL705_RS00305 (WP_053961313.1, 338 aa)
  D-glyceraldehyde 3-phosphate + phosphate + NAD(+) = (2R)-3-phospho-glyceroyl phosphate + NADH + H(+)
- Pgk, 3-phosphoglycerate kinase (COG0126; EC 2.7.2.3): AL705_RS00300 (WP_053961312.1, 403 aa)
  (2R)-3-phosphoglycerate + ATP = (2R)-3-phospho-glyceroyl phosphate + ADP
- GpmA, Phosphoglycerate mutase, BPG-dependent (COG0588; EC 5.4.2.11): AL705_RS03320 (WP_053961797.1, 254 aa)
  (2R)-2-phosphoglycerate = (2R)-3-phosphoglycerate
- Eno, Enolase (COG0148; EC 4.2.1.11): AL705_RS02000 (WP_053961587.1, 425 aa)
  (2R)-2-phosphoglycerate = phosphoenolpyruvate + H2O
- PykF, Pyruvate kinase (COG0469; EC 2.7.1.40): AL705_RS04365 (WP_053961974.1, 613 aa), AL705_RS07940 (WP_053962554.1, 472 aa)
  pyruvate + ATP = phosphoenolpyruvate + ADP + H(+)
Not found in this genome: Glk (COG0837), Hxk (COG5026), OxdD (COG2140), Pfk2 (COG4809), Fba1 (COG3588), FbaB (COG1830), GpmI (COG0696), ApgM (COG3635)
